# RNA processing > pre-mRNA splicing > spliceosome-associated non-snRNP MOS4-associated complex (MAC) > associated components > component SKIP/MAC6

Organism: Setaria viridis
Source: MapMan bin assignment (PLAZA 5.0)

Genes assigned to this bin (2):
- LOC117851376 (SNW/SKI-interacting protein A)
- LOC117838955 (SNW/SKI-interacting protein A)

Identifier: 16.2.5.2.2
Parent bin: RNA processing > pre-mRNA splicing > spliceosome-associated non-snRNP MOS4-associated complex (MAC) > associated components
